Hexose metabolism in Mucinivorans hirudinis

Class: Carbohydrate metabolism. Proteins placed by automatic annotation (unreviewed entries).

Member: aldose 1-epimerase (EC 5.1.3.3). Genes: BN938_2581 (A0A060RAI1), BN938_2804 (A0A060RB80)
  alpha-D-glucose = beta-D-glucose [RHEA:10264]
